Nitrogen metabolism - Priestia megaterium QM B1551
KEGG pathway bmq00910
Organism: Priestia megaterium QM B1551 (Prokaryotes > Bacteria > Bacilli > Priestia)
The steps and any description are KEGG's general ones. This genome's genes are matched to them by orthology.
Class: Metabolism > Energy metabolism

## Assimilatory nitrate reduction, nitrate => ammonia (module M00531, complete in this genome)
1) Nitrate <=> Nitrite. Nitrite + Acceptor + H2O <=> Nitrate + Reduced acceptor (R00798, EC 1.7.99.-). Catalysed by assimilatory nitrate reductase catalytic subunit: nasC (BMQ_0778).
2) Nitrite => Ammonia. Ammonia + 3 NAD+ + 2 H2O <=> Nitrite + 3 NADH + 3 H+ (R00787, EC 1.7.1.4). Catalysed by nitrite reductase [NAD(P)H] small subunit: nasE (BMQ_1154); nitrite reductase [NAD(P)H] large subunit: nasB (BMQ_0777), nasD (BMQ_1153). Alternatively: Ammonia + 3 NADP+ + 2 H2O <=> Nitrite + 3 NADPH + 3 H+ (R00789, EC 1.7.1.4). Catalysed by nitrite reductase [NAD(P)H] small subunit: nasE; nitrite reductase [NAD(P)H] large subunit: nasB, nasD.

## Further reactions
Ammonia => L-Glutamine. ATP + L-Glutamate + Ammonia <=> ADP + Orthophosphate + L-Glutamine (R00253, EC 6.3.1.2). Catalysed by glutamine synthetase: glnA (BMQ_4099).
L-Glutamate <=> Ammonia. L-Glutamate + NAD+ + H2O <=> 2-Oxoglutarate + Ammonia + NADH + H+ (R00243, EC 1.4.1.2). Catalysed by glutamate dehydrogenase: rocG (BMQ_2437), gudB (BMQ_4354).
L-Glutamate <=> Ammonia. L-Glutamate + NADP+ + H2O <=> 2-Oxoglutarate + Ammonia + NADPH + H+ (R00248, EC 1.4.1.13, 1.4.1.4). Catalysed by glutamate dehydrogenase (NADP+): BMQ_pBM70022; glutamate synthase (NADPH) large chain: gltA (BMQ_2098); glutamate synthase (NADPH) small chain: gltB (BMQ_2099).
L-Glutamine => L-Glutamate. 2 L-Glutamate + NADP+ <=> L-Glutamine + 2-Oxoglutarate + NADPH + H+ (R00114, EC 1.4.1.13). Catalysed by glutamate synthase (NADPH) large chain: gltA; glutamate synthase (NADPH) small chain: gltB.
CO2 => HCO3-. HCO3- + H+ <=> CO2 + H2O (R10092, EC 4.2.1.1). Catalysed by carbonic anhydrase: BMQ_2597, BMQ_4874; carbonic anhydrase: BMQ_4858.
2-Nitropropane => Nitrite. Ethylnitronate + Oxygen + Reduced FMN <=> Acetaldehyde + Nitrite + FMN + H2O (R00025, EC 1.13.12.16). Catalysed by nitronate monooxygenase: BMQ_0310, BMQ_3626.

## Other genes on the map
narK (BMQ_0779): nitrite extrusion protein [K02575]

## Modules complete in this genome
Assimilatory nitrate reduction, nitrate => ammonia (M00531)
